A KEGG organism pathway
Organism: Amycolatopsis rhizosphaerihabitans (Prokaryotes > Bacteria > Actinomycetota > Amycolatopsis)
Derived from the reference map by orthology, which does not show that the pathway is active here.
Only part of this genome's gene assignments is listed here.

Genes:
AB5I40_28625: sulfurtransferase [K01011; EC 2.8.1.1, 2.8.1.2]
moaC (AB5I40_31055): cyclic pyranopterin monophosphate synthase [K03637; EC 4.6.1.17]
moaA (AB5I40_31075): GTP 3',8-cyclase [K03639; EC 4.1.99.22]

This pathway is Sulfur relay system - Amycolatopsis rhizosphaerihabitans.
KEGG pathway arhi04122
Class: Genetic Information Processing > Folding, sorting and degradation

Ubiquitin and ubiquitin-like proteins (Ubls) are signalling messengers that control many cellular functions, such as cell proliferation, apoptosis, and DNA repair. It is suggested that Ub-protein modification evolved from prokaryotic sulfurtransfer systems. Molybdenum cofactor (Moco) and thiamin are sulfur-containing cofactors whose biosynthesis includes a key sulfur transfer step that uses unique sulfur carrier proteins, MoaD and ThiS. Ubiquitin, MoaD, and ThiS are all structurally related proteins whose C-termini are activated through adenylation by homologous E1-like enzymes. s2T biosynthesis may share similar chemistry with Moco and thiamin synthesis. In Saccharomyces cerevisiae, Urm1 and Uba4 function as part of a ubl protein conjugation system, though they have sequence homology to bacterial sulfur-transfer enzymes and the ability to function in sulfur transfer.
